Enzyme classification > EC_6 ligases
Miscanthus sinensis, MapMan bin assignment (PLAZA 5.0)

Identifier: 50.6
Parent bin: Enzyme classification
Child terms with annotated genes: Enzyme classification > EC_6 ligases > EC_6.1 ligase forming carbon-oxygen bond (7); Enzyme classification > EC_6 ligases > EC_6.2 ligase forming carbon-sulfur bond (9); Enzyme classification > EC_6 ligases > EC_6.3 ligase forming carbon-nitrogen bond (1); Enzyme classification > EC_6 ligases > EC_6.4 ligase forming carbon-carbon bond (2)

Enzyme classification > EC_6 ligases > EC_6.1 ligase forming carbon-oxygen bond (7):
Misin01G197300, Misin02G119900, Misin02G120000, Misin02G120100, Misin03G187600, Misin08G145900, Misin16G081500

Enzyme classification > EC_6 ligases > EC_6.2 ligase forming carbon-sulfur bond (9):
- Misin17G035600
- Misin10G018500
- Misin19G046900
- Misin05G214200
- Misin09G155800
- Misin06G213800
- Misin06G203100
- Misin10G133300
- Misin16G044000

Enzyme classification > EC_6 ligases > EC_6.3 ligase forming carbon-nitrogen bond (1):
- Misin01G116500

Enzyme classification > EC_6 ligases > EC_6.4 ligase forming carbon-carbon bond (2):
Misin15G171100, Misin15G171200
